Dimethylallyl diphosphate biosynthesis in Arcticibacter tournemirensis

Class: Isoprenoid biosynthesis. Proteins placed by automatic annotation (unreviewed entries).

Sub-pathway: dimethylallyl diphosphate from (2E)-4-hydroxy-3-methylbutenyl diphosphate
Step 1 of 1: 4-hydroxy-3-methylbut-2-enyl diphosphate reductase (EC 1.17.7.4). Genes: ispH (F1649_11310, A0A5M9H7K7)
  dimethylallyl diphosphate + 2 oxidized [2Fe-2S]-[ferredoxin] + H2O = (2E)-4-hydroxy-3-methylbut-2-enyl diphosphate + 2 reduced [2Fe-2S]-[ferredoxin] + 2 H(+) [RHEA:24825]
  isopentenyl diphosphate + 2 oxidized [2Fe-2S]-[ferredoxin] + H2O = (2E)-4-hydroxy-3-methylbut-2-enyl diphosphate + 2 reduced [2Fe-2S]-[ferredoxin] + 2 H(+) [RHEA:24488]

Not placed at a step:
Other members. Genes: F1649_02070 (A0A5M9HLD0)
